Cell wall organisation > cutin and suberin > cuticular lipid formation > alkane-forming pathway
Brassica oleracea, MapMan bin assignment (PLAZA 5.0)

Identifier: 21.9.1.7
Parent bin: Cell wall organisation > cutin and suberin > cuticular lipid formation
Child terms with annotated genes: Cell wall organisation > cutin and suberin > cuticular lipid formation > alkane-forming pathway > CER1-CER3 alkane-forming complex (23); Cell wall organisation > cutin and suberin > cuticular lipid formation > alkane-forming pathway > mid-chain alkane hydroxylase (MAH1) (3)

Cell wall organisation > cutin and suberin > cuticular lipid formation > alkane-forming pathway > CER1-CER3 alkane-forming complex (23):
BolC7t44461H, BolC9t57821H, BolC3t14844H, BolC3t13476H, BolC4t28118H, BolC9t57231H, BolC8t52930H, BolC3t14172H, BolC4t28119H, BolC9t53422H, BolC3t13917H, BolC4t27705H, BolC4t23248H, BolC4t28718H, BolC3t14515H, BolC2t07952H, BolC3t13918H, BolC4t22622H, BolC4t21783H, BolC5t31195H, BolC2t06841H, BolC2t07503H, BolC9t58779H

Cell wall organisation > cutin and suberin > cuticular lipid formation > alkane-forming pathway > mid-chain alkane hydroxylase (MAH1) (3):
BolC9t55257H, BolC9t55256H, BolC9t55278H
